Organism: Pollutimonas nitritireducens. Proteins placed by automatic annotation (unreviewed entries).

Member: long-chain-acyl-CoA dehydrogenase (EC 1.3.8.8); medium-chain acyl-CoA dehydrogenase (EC 1.3.8.7). Genes: fadE (CR155_04175, A0A2N4UK53), CR155_01605 (A0A2N4UL73)
  a long-chain 2,3-saturated fatty acyl-CoA + oxidized [electron-transfer flavoprotein] + H(+) = a long-chain (2E)-enoyl-CoA + reduced [electron-transfer flavoprotein] [RHEA:17721]
  a medium-chain 2,3-saturated fatty acyl-CoA + oxidized [electron-transfer flavoprotein] + H(+) = a medium-chain (2E)-enoyl-CoA + reduced [electron-transfer flavoprotein] [RHEA:14477]
Member: 3-hydroxyacyl-CoA dehydrogenase (EC 1.1.1.35). Genes: CR155_06560 (A0A2N4UHD0), CR155_00390 (A0A2N4UKJ6), CR155_01595 (A0A2N4UL76)
  a (3S)-3-hydroxyacyl-CoA + NAD(+) = a 3-oxoacyl-CoA + NADH + H(+) [RHEA:22432]

Pathway: fatty acid beta-oxidation (lipid metabolism) in Pollutimonas nitritireducens.
